# Bacterial chemotaxis - Ethanoligenens harbinense
KEGG pathway eha02030
Organism: Ethanoligenens harbinense (Prokaryotes > Bacteria > Clostridia > Ethanoligenens)
Projected from a reference pathway through KEGG orthologs, so not all of it need apply to this organism.
Class: Cellular Processes > Cell motility

Interactions and regulation (reference wiring, genes placed by orthology)
- Ethha_2546 [cheA] activates Ethha_2565 [cheY] and Ethha_2543 [cheB] by phosphorylation.
- Ethha_2543 [cheB] activates and inhibits Ethha_0812 [mcp]/Ethha_0909 [mcp]/Ethha_1454 [mcp] by demethylation.
- Ethha_0812 [mcp]/Ethha_0909 [mcp]/Ethha_1454 [mcp] activates the complex of Ethha_1102 [cheW]/Ethha_2545 [cheW] + Ethha_2546 [cheA].
- Ethha_2565 [cheY] acts indirectly on the complex of Ethha_2566 [fliN] + Ethha_2567 [fliM] + Ethha_2577 [fliG]/Ethha_2578 [fliG].
- Ethha_2565 [cheY] dissociates from Ethha_2084 [cheC].
- Ethha_2084 [cheC] binds Ethha_2085 [cheD].
- Ethha_2085 [cheD] activates Ethha_0812 [mcp]/Ethha_0909 [mcp]/Ethha_1454 [mcp].
- The complex of Ethha_2566 [fliN] + Ethha_2567 [fliM] + Ethha_2577 [fliG]/Ethha_2578 [fliG] acts indirectly on the complex of Ethha_2538 [motA]/Ethha_2568 [motA] + Ethha_2537 [motB].
- Ethha_2544 [cheR] activates and inhibits Ethha_0812 [mcp]/Ethha_0909 [mcp]/Ethha_1454 [mcp] by methylation.
- Ethha_2566 [fliN] inhibits Ethha_2565 [cheY] by dephosphorylation.
- D-Ribose activates Ethha_0823 [rbsB].

Genes
- Ethha_0812: methyl-accepting chemotaxis sensory transducer [K03406]
- Ethha_0909: methyl-accepting chemotaxis sensory transducer [K03406]
- Ethha_1454: methyl-accepting chemotaxis sensory transducer [K03406]
- Ethha_0823: periplasmic binding protein/LacI transcriptional regulator [K10439]
- Ethha_2546: CheA signal transduction histidine kinase [K03407; EC 2.7.13.3]
- Ethha_1102: CheW protein [K03408]
- Ethha_2545: CheW protein [K03408]
- Ethha_2565: response regulator receiver protein [K03413]
- Ethha_2084: CheC, inhibitor of MCP methylation [K03410]
- Ethha_2543: response regulator receiver modulated CheB methylesterase [K03412; EC 3.1.1.61, 3.5.1.44]
- Ethha_2085: CheD [K03411; EC 3.5.1.44]
- Ethha_2544: MCP methyltransferase, CheR-type [K00575; EC 2.1.1.80]
- Ethha_2577: flagellar motor switch protein FliG [K02410]
- Ethha_2578: flagellar motor switch protein FliG [K02410]
- Ethha_2567: flagellar motor switch protein FliM [K02416]
- Ethha_2566: CheC, inhibitor of MCP methylation / FliN fusion protein [K02417]
- Ethha_2538: MotA/TolQ/ExbB proton channel [K02556]
- Ethha_2568: MotA/TolQ/ExbB proton channel [K02556]
- Ethha_2537: OmpA/MotB domain protein [K02557]
